One subsystem of EMBL GEMs Lactobacillus psittaci DSM 15354, a genome-scale metabolic model of Lactobacillus psittaci DSM 15354: 3 reactions and 2 genes.
The model file names no subsystems; reactions are grouped by the subsystem or pathway that their identifiers have in BiGG, VMH, KEGG or MetaCyc, so a group may be only a fragment of its pathway.

1. Acyl-CoA dehydrogenase (butanoyl-CoA), EC 1.3.99.2
   Crotonoyl-CoA + H+ + NADH => Butanoyl-CoA + NAD+  (cytosol)
   Genes: WP_027825285.1

2. Acyl-CoA dehydrogenase (hexanoyl-CoA), EC 1.3.1.44
   H+ + Trans-Hex-2-enoyl-CoA + NADH => Hexanoyl-CoA (n-C6:0CoA) + NAD+  (cytosol)
   Genes: WP_027825285.1

3. Fatty acid  CoA ligase  tetradecanoate
   ATP + CoA + Tetradecanoate (n-C14:0) => AMP + Diphosphate + Tetradecanoyl-CoA (n-C14:0CoA)  (cytosol)
   Genes: WP_027825281.1

Genes: WP_027825285.1, WP_027825281.1

Subsystem: Fatty Acid Degradation